Negative epigenetic regulation of rRNA expression

Organism: Rattus norvegicus
Source: Reactome R-RNO-5250941; GO: negative regulation of gene expression, epigenetic (GO:0045814)

Inferred computationally, by protein orthology, from the curated human pathway; names of forms and residue numbers follow that pathway's proteins.

PMID: 23063748, 23150253, 18616426

Parent pathway: Epigenetic regulation of gene expression
Child pathways:
- NoRC negatively regulates rRNA expression
- SIRT1 negatively regulates rRNA expression

Participating genes (sub-pathways included) (27): A0A8I5ZYY0, A0A8I6A7P3, A0A8I6AFW8, A0A8I6AGQ8, D3ZJ08, D3ZXP3, H2ab2, H2ac1, H2ac10, H2ac18, H2ac4, H2aj, H2az2, H2bc1, H2bc4, H2bcl1, H3c10, H3f3b, H4c2, Hist1h2ai, Hist1h2bq, Hist3h2ba, M0RBQ5, Mbd2, Rrp8, Sirt1, Suv39h1